Organism: Bradyrhizobium japonicum USDA 6
Category: Metabolite Pathway / Metabolic
Propagated by homology from SMP0002096

Summary:
The most common pathway for methylglyoxal detoxification is the glyoxalase system, which is composed of two enzymes that together convert methylglyoxal to (R)-lactate in the presence of glutathione. However, in E. coli, a single enzyme, glyoxalase III, catalyzes this conversion in a single step without involvement of glutathione. Activity of glyoxalase III increases at the transition to stationary phase and expression is dependent on RpoS, suggesting that this pathway may be important during stationary phase. (EcoCyc)

Compounds and other labels in the diagram:
Acetyl-CoA; an ubiquinol ; D-Lactic acid; Hydrogen Ion; L-Threonine; Pyruvaldehyde; Pyruvate; Pyruvic acid; ubiquinone; Water

Pathway: Methylglyoxal Degradation II (SMP0532065)